# Phytohormone action > signalling peptides > NCRP (non-cysteine-rich-peptide) category > phytosulfokine activity > pythosulfokine precursor polypeptide (PSK)

Organism: Chenopodium quinoa
Source: MapMan bin assignment (PLAZA 5.0)

Genes assigned to this bin (4):
LOC110682461 LOC110685759 LOC110720012 LOC110729314

Identifier: 11.10.1.2.1
Parent bin: Phytohormone action > signalling peptides > NCRP (non-cysteine-rich-peptide) category > phytosulfokine activity
